EMBL GEMs Corynebacterium aquilae DSM 44791 S 613: Lysine metabolism
Organism: Corynebacterium aquilae DSM 44791 S 613
6 reactions and 4 genes.
The model file names no subsystems; reactions are grouped by the subsystem or pathway that their identifiers have in BiGG, VMH, KEGG or MetaCyc, so a group may be only a fragment of its pathway.

1. Lysine oxygenase (LYSMO), EC 1.13.12.2
   L-Lysine + O2 → CO2 + H+ + H2O + 5-Aminopentanamide  (cytosol)
   Genes: WP_075727410.1

2. APENTAMAH, EC 3.5.1.30
   H2O + 5-Aminopentanamide → 5-Aminopentanoate + Ammonia  (cytosol)

3. 5-aminopentanoate:2-oxoglutarate aminotransferase (APTNAT), EC 2.6.1.48
   2-Oxoglutarate + 5-Aminopentanoate ⇌ L-Glutamate + 5-Oxopentanoate  (cytosol)

4. Glutarate-semialdehyde:NAD+ oxidoreductase (OXPTNDH), EC 1.2.1.20
   H2O + NAD+ + 5-Oxopentanoate → 2 H+ + NADH + Glutarate  (cytosol)
   Genes: WP_075726967.1 or WP_084562651.1

5. Glutaryl-CoA synthetase (GLCOAS), EC 6.2.1.6
   ATP + CoA + Glutarate → ADP + Phosphate + Glutaryl-CoA  (cytosol)

6. Glutaryl-CoA dehydrogenase (citosol) (GLUTCOADHc), EC 1.3.99.7
   FAD + H+ + Glutaryl-CoA → Crotonoyl-CoA + CO2 + FADH2  (cytosol)
   Genes: WP_075725291.1